Vesicle trafficking > post-Golgi trafficking > vesicle tethering > GARP/EARP complexes
Cucumis sativus L., MapMan bin assignment (PLAZA 5.0)

Identifier: 22.3.4.8
Parent bin: Vesicle trafficking > post-Golgi trafficking > vesicle tethering
Child terms with annotated genes: Vesicle trafficking > post-Golgi trafficking > vesicle tethering > GARP/EARP complexes > component VPS51/UNH (1); Vesicle trafficking > post-Golgi trafficking > vesicle tethering > GARP/EARP complexes > component VPS52/POK (1); Vesicle trafficking > post-Golgi trafficking > vesicle tethering > GARP/EARP complexes > component VPS53/HIT1 (1); Vesicle trafficking > post-Golgi trafficking > vesicle tethering > GARP/EARP complexes > GARP-specific component VPS54 (1); Vesicle trafficking > post-Golgi trafficking > vesicle tethering > GARP/EARP complexes > EARP-specific component Syndetin-like (1)

Vesicle trafficking > post-Golgi trafficking > vesicle tethering > GARP/EARP complexes > component VPS51/UNH (1):
- CsaV3_7G025080

Vesicle trafficking > post-Golgi trafficking > vesicle tethering > GARP/EARP complexes > component VPS52/POK (1):
- CsaV3_2G033380

Vesicle trafficking > post-Golgi trafficking > vesicle tethering > GARP/EARP complexes > component VPS53/HIT1 (1):
CsaV3_4G032190

Vesicle trafficking > post-Golgi trafficking > vesicle tethering > GARP/EARP complexes > GARP-specific component VPS54 (1):
CsaV3_6G052920

Vesicle trafficking > post-Golgi trafficking > vesicle tethering > GARP/EARP complexes > EARP-specific component Syndetin-like (1):
- CsaV3_1G014440
